Pathway: Biosynthesis of various plant secondary metabolites - Hymenobacter sublimis
KEGG pathway hsb00999
Organism: Hymenobacter sublimis (Prokaryotes > Bacteria > Bacteroidota > Hymenobacter)
Genes are placed on KEGG's reference pathway by orthology. The organism may not use every step.
Only part of this genome's gene assignments is listed here.
Class: Metabolism > Biosynthesis of other secondary metabolites

## Reactions
* L-Methionine => S-Adenosyl-L-methionine. Orthophosphate + Diphosphate + S-Adenosyl-L-methionine <=> ATP + L-Methionine + H2O (R00177, EC 2.5.1.6). Catalysed by S-adenosylmethionine synthetase: metK (MWH26_15465).
* cis-beta-D-Glucosyl-2-hydroxycinnamate => cis-2-Hydroxycinnamate. cis-beta-D-Glucosyl-2-hydroxycinnamate + H2O <=> cis-2-Hydroxycinnamate + D-Glucose (R04998, EC 3.2.1.21). Catalysed by beta-glucosidase: MWH26_05635, MWH26_08975, bglX (MWH26_09810).
